A KEGG organism pathway
Organism: Wolffia australiana (Eukaryotes > Plants > Monocots > Alismatales)
Derived from the reference map by orthology, which does not show that the pathway is active here.
Only part of this genome's gene assignments is listed here.

[Reactions]
- O-1-Alk-1-enyl-2-acyl-sn-glycero-3-phosphoethanolamine => 1-(1-Alkenyl)-sn-glycero-3-phosphoethanolamine. O-1-Alk-1-enyl-2-acyl-sn-glycero-3-phosphoethanolamine + H2O <=> 1-(1-Alkenyl)-sn-glycero-3-phosphoethanolamine + Carboxylate (R07379, EC 3.1.1.4). Catalysed by secretory phospholipase A2: PLA2-ALPHA (144713873).
- O-1-Alk-1-enyl-2-acyl-sn-glycero-3-phosphoethanolamine => 2-Acyl-1-(1-alkenyl)-sn-glycero-3-phosphate. O-1-Alk-1-enyl-2-acyl-sn-glycero-3-phosphoethanolamine + H2O <=> 2-Acyl-1-(1-alkenyl)-sn-glycero-3-phosphate + Ethanolamine (R07385, EC 3.1.4.4). Catalysed by phospholipase D3/4: LOC144708367 (144708367).
- 1-Radyl-2-acyl-sn-glycero-3-phosphocholine => 1-Organyl-2-lyso-sn-glycero-3-phosphocholine. 1-Radyl-2-acyl-sn-glycero-3-phosphocholine + H2O <=> 1-Organyl-2-lyso-sn-glycero-3-phosphocholine + Carboxylate (R07387, EC 3.1.1.4). Catalysed by secretory phospholipase A2: PLA2-ALPHA.

Name of this pathway: Ether lipid metabolism - Wolffia australiana
KEGG pathway wau00565
Class: Metabolism > Lipid metabolism
